L-leucine biosynthesis in Escherichia coli O83:H1 str. NRG 857C

Class: Amino-acid biosynthesis. Proteins placed by automatic annotation (unreviewed entries).

Sub-pathway: L-leucine from 3-methyl-2-oxobutanoate
Step 1 of 4: 2-isopropylmalate synthase (EC 2.3.3.13). Genes: leuA (NRG857_00390, A0A0H3ED77)
  3-methyl-2-oxobutanoate + acetyl-CoA + H2O = (2S)-2-isopropylmalate + CoA + H(+) [RHEA:21524]
Step 2 of 4: 3-isopropylmalate dehydratase (EC 4.2.1.33). Genes: leuC (NRG857_00380, A0A0H3EEX8), leuD (NRG857_00375, A0A0H3EEZ8)
  (2R,3S)-3-isopropylmalate = (2S)-2-isopropylmalate [RHEA:32287]
Step 3 of 4: 3-isopropylmalate dehydrogenase (EC 1.1.1.85). Genes: leuB (NRG857_00385, A0A0H3EFE2)
  (2R,3S)-3-isopropylmalate + NAD(+) = 4-methyl-2-oxopentanoate + CO2 + NADH [RHEA:32271]
Step 4 of 4: branched-chain-amino-acid transaminase (EC 2.6.1.42). Genes: ilvE (NRG857_18730, A0A0H3ERU8)
  L-leucine + 2-oxoglutarate = 4-methyl-2-oxopentanoate + L-glutamate [RHEA:18321]
  L-isoleucine + 2-oxoglutarate = (S)-3-methyl-2-oxopentanoate + L-glutamate [RHEA:24801]
  L-valine + 2-oxoglutarate = 3-methyl-2-oxobutanoate + L-glutamate [RHEA:24813]
